Pathway: Carotenoid biosynthesis - Blastomyces gilchristii
KEGG pathway bgh00906
Organism: Blastomyces gilchristii (Eukaryotes > Fungi > Ascomycetes > Eurotiomycetes)
Derived from the reference map by orthology, which does not show that the pathway is active here.
Class: Metabolism > Metabolism of terpenoids and polyketides

Neurosporaxanthin biosynthesis, fungi, lycopene => neurosporaxanthin (module M01042, partly present)
(1) Lycopene => 3,4-Dehydrolycopene. Reaction R07518. No gene is listed for this step.
(2) 3,4-Dehydrolycopene => Torulene. Reaction R10508. No gene is listed for this step.
(3) Torulene => 4'-Apo-beta,psi-caroten-4'-al. Torulene + Oxygen <=> 4'-Apo-beta,psi-caroten-4'-al + 3-Methyl-2-butenal (R09782, EC 1.13.11.59). Catalysed by torulene dioxygenase: BDBG_00313, BDBG_07612.
(4) 4'-Apo-beta,psi-caroten-4'-al => Neurosporaxanthin. 4'-Apo-beta,psi-caroten-4'-al + NAD+ + H2O <=> Neurosporaxanthin + NADH + H+ (R09783, EC 1.2.1.82). Catalysed by beta-apo-4'-carotenal oxygenase: BDBG_04911.
